Pathway: Meiosis - yeast - Sclerotinia sclerotiorum
KEGG pathway ssl04113
Organism: Sclerotinia sclerotiorum (Eukaryotes > Fungi > Ascomycetes > Leotiomycetes)
Genes are placed on KEGG's reference pathway by orthology. The organism may not use every step.
Class: Cellular Processes > Cell growth and death

[Interactions and regulation (reference wiring, genes placed by orthology)]
  Key: -> activation, -| inhibition, => induced expression, =| repressed expression, --- binding, -+- dissociation, ..> indirect effect, -/- lost interaction, ... state change.
  D-Glucose is linked to the complex of SS1G_08243 [GPR1] + SS1G_07597 [GNAI]/SS1G_12343 [GNAI] (relation type not given)
  the complex of SS1G_08243 [GPR1] + SS1G_07597 [GNAI]/SS1G_12343 [GNAI] -> SS1G_07715 [adenylate cyclase]
  SS1G_02120 [KRAS]/SS1G_03860 [KRAS]/SS1G_13801 [KRAS] -> SS1G_07715 [adenylate cyclase]
  SS1G_05802 [HRAD1] --- SS1G_01760 [HRAD17]
  the complex of SS1G_10620 [MAD2] + SS1G_07595 [MAD1] -| the complex of SS1G_11926 [APC1] group (SS1G_11926 [APC1], SS1G_07545 [APC2], SS1G_09697 [APC3], SS1G_07126 [APC4], SS1G_04000 [APC5], SS1G_02017 [APC6], SS1G_10059 [APC10], SS1G_13018 [APC11]) + SS1G_05727 [CDC20]
  SS1G_02296 [CDC28] -> SS1G_08195 [SWI6] (phosphorylation)
  SS1G_03171 [PKA]/SS1G_13577 [PKA] -> SS1G_08156 [EFG1] (phosphorylation)
  SS1G_04996 [SWE1] -| SS1G_02296 [CDC28] (phosphorylation)
  SS1G_07342 [ESP1] -| the complex of SS1G_06422 [SMC3] + SS1G_07130 [SMC1] + SS1G_11465 [STAG1_2]; SS1G_12669 [CDC14]
  SS1G_12669 [CDC14] -> SS1G_02296 [CDC28] (indirect effect)
  SS1G_07342 [ESP1] -| the complex of SS1G_06422 [SMC3] + SS1G_07130 [SMC1] + SS1G_11465 [STAG1_2]
  SS1G_03171 [PKA]/SS1G_13577 [PKA] -| SS1G_08085 [RIM15] (phosphorylation)
  SS1G_02296 [CDC28] -> SS1G_04516 [CDC6] (phosphorylation)
  SS1G_04516 [CDC6] --- SS1G_06914 [ORC1] group (SS1G_06914 [ORC1], SS1G_00630 [ORC2], SS1G_04444 [ORC3], SS1G_09927 [ORC4], SS1G_07786 [ORC5], SS1G_02484 [ORC6])
  SS1G_06914 [ORC1] group --- SS1G_07673 [MCM5] group (SS1G_07673 [MCM5], SS1G_12751 [MCM7], SS1G_01278 [MCM4], SS1G_01022 [MCM2], SS1G_13330 [MCM3], SS1G_13854 [MCM6])
  SS1G_10377 [IME2] -> SS1G_14485 [NDT80] (phosphorylation)
  SS1G_14485 [NDT80] => SS1G_11572 [CLB3_4]
  SS1G_03024 [CDC45] --- SS1G_07673 [MCM5] group
  the complex of SS1G_11138 [CDC7] + SS1G_02275 [DBF4] -> SS1G_07673 [MCM5] group (phosphorylation)

[Genes]
  SS1G_12947: hypothetical protein [K07203; EC 2.7.11.1]
  SS1G_02296: cell division control protein 2 [K04563; EC 2.7.11.22]
  SS1G_08195: hypothetical protein [K06648]
  SS1G_02844: hypothetical protein [K08139]
  SS1G_04841: hexose transporter [K08139]
  SS1G_05456: hypothetical protein [K08139]
  SS1G_06023: hypothetical protein [K08139]
  SS1G_06620: hypothetical protein [K08139]
  SS1G_08425: hypothetical protein [K08139]
  SS1G_13734: hypothetical protein [K08139]
  SS1G_10426: hypothetical protein [K12761; EC 2.7.11.1]
  SS1G_08243: hypothetical protein [K12762]
  SS1G_07597: hypothetical protein [K04630]
  SS1G_12343: guanine nucleotide-binding protein alpha subunit [K04630]
  SS1G_02120: hypothetical protein [K07827]
  SS1G_03860: hypothetical protein [K07827]
  SS1G_13801: hypothetical protein [K07827]
  SS1G_07715: hypothetical protein [K01768; EC 4.6.1.1]
  SS1G_03171: hypothetical protein [K04345; EC 2.7.11.11]
  SS1G_13577: conserved hypothetical protein [K04345; EC 2.7.11.11]
  SS1G_08156: hypothetical protein [K12763]
  SS1G_10377: hypothetical protein [K12765; EC 2.7.11.1]
  SS1G_04516: hypothetical protein [K02213]
  SS1G_06914: hypothetical protein [K02603]
  SS1G_00630: hypothetical protein [K02604]
  SS1G_04444: hypothetical protein [K02605]
  SS1G_09927: hypothetical protein [K02606]
  SS1G_07786: hypothetical protein [K02607]
  SS1G_02484: hypothetical protein [K02608]
  SS1G_01022: hypothetical protein [K02540; EC 5.6.2.3]
  SS1G_13330: conserved hypothetical protein [K02541; EC 5.6.2.3]
  SS1G_01278: hypothetical protein [K02212; EC 5.6.2.3]
  SS1G_07673: hypothetical protein [K02209; EC 5.6.2.3]
  SS1G_13854: hypothetical protein [K02542; EC 5.6.2.3]
  SS1G_12751: conserved hypothetical protein [K02210; EC 5.6.2.3]
  SS1G_03024: hypothetical protein [K06628]
  SS1G_11138: hypothetical protein [K02214; EC 2.7.11.1]
  SS1G_02275: hypothetical protein [K02309]
  SS1G_08085: conserved hypothetical protein [K12767; EC 2.7.11.36]
  SS1G_01529: hypothetical protein [K10878]
  SS1G_00994: hypothetical protein [K10872]
  SS1G_14485: hypothetical protein [K12769]
  SS1G_11572: hypothetical protein [K06659]
  SS1G_12669: hypothetical protein [K06639; EC 3.1.3.16, 3.1.3.48]
  SS1G_02547: hypothetical protein [K06269; EC 3.1.3.16]
  SS1G_12553: serine/threonine protein phosphatase PP1 [K06269; EC 3.1.3.16]
  SS1G_04996: hypothetical protein [K03114; EC 2.7.11.1]
  SS1G_05802: hypothetical protein [K02830; EC 3.1.11.2]
  SS1G_01760: hypothetical protein [K06662]
  SS1G_12179: hypothetical protein [K02216; EC 2.7.11.1]
  SS1G_07342: hypothetical protein [K02365; EC 3.4.22.49]
  SS1G_07130: hypothetical protein [K06636]
  SS1G_06422: hypothetical protein [K06669]
  SS1G_11465: hypothetical protein [K06671]
  SS1G_10620: hypothetical protein [K02537]
  SS1G_07595: hypothetical protein [K06679]
  SS1G_11926: hypothetical protein [K03348]
  SS1G_07545: hypothetical protein [K03349]
  SS1G_09697: hypothetical protein [K03350]
  SS1G_07126: hypothetical protein [K03351]
  SS1G_04000: hypothetical protein [K03352]
  SS1G_02017: hypothetical protein [K03353]
  SS1G_10059: hypothetical protein [K03357]
  SS1G_13018: hypothetical protein [K03358]
  SS1G_05727: hypothetical protein [K03363]
  SS1G_13275: hypothetical protein [K02178; EC 2.7.11.1]
  SS1G_07868: conserved hypothetical protein [K11584]
  SS1G_08489: serine/threonine protein phosphatase PP2A catalytic subunit [K04382; EC 3.1.3.16]
  SS1G_07119: protein phosphatase PP2A regulatory subunit [K03456]
